Target: TBC1D2
Organism: Homo sapiens
Evidence: text mining, prediction, high-throughput screens or automatic expansion of pathway diagrams; not curated as such by hand
Identifier: Q9BYX2
Protein name: TBC1 domain family member 2A

Text-mined or predicted regulation:
1. Transcription factors without a cited paper, each regulates transcription of TBC1D2: CEBPA [ARACNe-GTEx, PAZAR, DoRothEA confidence D]; CTCF, E2F4, ESR1, ETS1, FOS, FOXA1, GATA3, HNF4A, MITF, STAT1, TFAP2C [PAZAR, DoRothEA confidence D]; EGR1 [JASPAR, PAZAR, DoRothEA confidence C]; EP300, NFKB1 [ENCODE-distal]; NFYB, NR2F2, ZHX1 [ReMap, DoRothEA confidence D]; YY1 [ENCODE-proximal]